A KEGG organism pathway
Organism: Fervidibacillus albus (Prokaryotes > Bacteria > Bacilli > Fervidibacillus)
Genes are placed on KEGG's reference pathway by orthology. The organism may not use every step.
Only part of this genome's gene assignments is listed here.

Reaction sequence 1:
1) L-Serine => O-Acetyl-L-serine. L-Serine + Acetyl-CoA <=> O-Acetyl-L-serine + CoA (R00586, EC 2.3.1.30). Catalysed by serine O-acetyltransferase: cysE (OE104_12995).
2) O-Acetyl-L-serine + Hydrogen sulfide => L-Cysteine. O-Acetyl-L-serine + Hydrogen sulfide <=> L-Cysteine + Acetate (R00897, EC 2.5.1.47). Catalysed by cysteine synthase: cysK (OE104_13150).

Further reactions:
  Sulfate <=> Adenylyl sulfate. ATP + Sulfate <=> Diphosphate + Adenylyl sulfate (R00529, EC 2.7.7.4). Catalysed by sulfate adenylyltransferase: sat (OE104_06350), sat (OE104_14565).
  Adenylyl sulfate => 3'-Phosphoadenylyl sulfate. ATP + Adenylyl sulfate <=> ADP + 3'-Phosphoadenylyl sulfate (R00509, EC 2.7.1.25). Catalysed by adenylylsulfate kinase: cysC (OE104_06355), cysC (OE104_14575).
  3'-Phosphoadenylyl sulfate => Adenylyl sulfate. 3'-Phosphoadenylyl sulfate + H2O <=> Adenylyl sulfate + Orthophosphate (R00508, EC 3.1.3.7). Catalysed by 3'(2'), 5'-bisphosphate nucleotidase: cysQ (OE104_14580); bifunctional oligoribonuclease and PAP phosphatase NrnA: OE104_02110.

The pathway described above: Sulfur metabolism - Fervidibacillus albus
KEGG pathway faf00920
Class: Metabolism > Energy metabolism

Sulfur is an essential element for life and the metabolism of organic sulfur compounds plays an important role in the global sulfur cycle. Sulfur occurs in various oxidation states ranging from +6 in sulfate to -2 in sulfide (H2S). Sulfate reduction can occur in both an energy consuming assimilatory pathway and an energy producing dissimilatory pathway. The assimilatory pathway, which is found in a wide range of organisms, produces reduced sulfur compounds for the biosynthesis of S-containing amino acids and does not lead to direct excretion of sulfide. In the dissimilatory pathway, which is restricted to obligatory anaerobic bacterial and archaeal lineages, sulfate (or sulfur) is the terminal electron acceptor of the respiratory chain producing large quantities of inorganic sulfide. Both pathways start from the activation of sulfate by reaction with ATP to form adenylyl sulfate (APS). In the assimilatory pathway APS is converted to 3'-phosphoadenylyl sulfate (PAPS) and then reduced to sulfite, and sulfite is further reduced to sulfide by the assimilatory sulfite reductase. In the dissimilatory pathway APS is directly reduced to sulfite, and sulfite is further reduced to sulfide by the dissimilatory sulfite reductase. The capacity for oxidation of sulfur is quite widespread among bacteria and archaea, comprising phototrophs and chemolithoautotrophs. The SOX (sulfur-oxidation) system is a well-known sulfur oxidation pathway and is found in both photosynthetic and non-photosynthetic sulfur-oxidizing bacteria. Green sulfur bacteria and purple sulfur bacteria carry out anoxygenic photosynthesis with reduced sulfur compounds such as sulfide and elemental sulfur, as well as thiosulfate (in some species with the SOX system), as the electron donor for photoautotrophic growth. In some chemolithoautotrophic sulfur oxidizers (such as Thiobacillus denitrificans), it has been suggested that dissimilatory sulfur reduction enzymes operate in the reverse direction, forming a sulfur oxidation pathway from sulfite to APS and then to sulfate.

Modules complete in this genome:
  Cysteine biosynthesis, serine => cysteine (M00021)
